A KEGG organism pathway
Organism: Endozoicomonas montiporae (Prokaryotes > Bacteria > other Gammaproteobacteria > Endozoicomonas)
Genes are placed on KEGG's reference pathway by orthology. The organism may not use every step.

Genes:
* rpoA (EZMO1_4560): DNA-directed RNA polymerase subunit alpha [K03040; EC 2.7.7.6]
* rpoB (EZMO1_4597): DNA-directed RNA polymerase subunit beta [K03043; EC 2.7.7.6]
* rpoC (EZMO1_4596): DNA-directed RNA polymerase subunit beta' [K03046; EC 2.7.7.6]
* rpoZ (EZMO1_0160): DNA-directed RNA polymerase subunit omega [K03060; EC 2.7.7.6]

Name of this pathway: RNA polymerase - Endozoicomonas montiporae
KEGG pathway emp03020
Class: Genetic Information Processing > Transcription
